Target: Grin2c
Organism: Rattus norvegicus (translated from human by orthology)
Identifier: A0A0G2JSH8

Regulation collected from pathway and interaction resources:
A0A8I5ZSP3 activates Grin2c [SIGNOR; PMID 19477150]
Il16 acts on Grin2c [CellTalkDB, Cellinker, EMBRACE, Fantom5, HPRD, Ramilowski2015, iTALK; PMID 10479680]
Signalling regulators without a cited paper, each acts on Grin2c: Akt1 [iPTMnet]
Etv1 induces transcription of Grin2c [ExTRI, NTNU.Curated; PMID 22586091]
Nr5a1 (Steroidogenic factor 1) induces transcription of Grin2c [ExTRI, NTNU.Curated; PMID 10336677]
Nrf1 induces transcription of Grin2c [ExTRI, NTNU.Curated; PMID 19144849]
Sp4 induces transcription of Grin2c [ExTRI, NTNU.Curated; PMID 23871830]
Binding partners, no direction known: Dlg4 [DOMINO, HINT, HPRD, LMPID, Lit-BM-17, SPIKE; PMID 11937501, 7569905, 10336672]; Erbin [HINT, InnateDB; PMID 11278603, 15123239]